Organism: Triticum dicoccoides
Source: MapMan bin assignment (PLAZA 5.0)

MnmA pathway (6):
TRIDC4BG032390 TRIDC4AG001790 TRIDC4BG049810 TRIDC5BG037910 TRIDC4BG049820 TRIDC4BG049760

GTPase (3):
TRIDC5BG005270, TRIDC5AG004810, TRIDC7BG037140

MapMan bin: RNA processing > organelle machinery > RNA modification > tRNA modification
Identifier: 16.11.3.1
Parent bin: RNA processing > organelle machinery > RNA modification
Child terms with annotated genes: RNA processing > organelle machinery > RNA modification > tRNA modification > MnmA pathway (6); RNA processing > organelle machinery > RNA modification > tRNA modification > GTPase (TrmE) (3)
